Kievitone biosynthesis

Organism: Panicum hallii var. hallii ("HAL2")
Source: Plant Reactome R-PHH-1119569

Inferred computationally, by protein orthology, from the curated rice pathway; names of forms and residue numbers follow that pathway's proteins.

Part of: Secondary metabolism

Steps:

Step 1. 2'-hydroxygenistein+dimethylallyl-PP->2,3-dehydrokievitone+diphosphate
Equation: 2'-hydroxygenistein + DMAPP => 2,3-dehydrokievitone + PPi
Takes place in: cytosol
Catalyst: Homologues of polyprenyl synthetase (LOC_OS01G50760.1) [plastid stroma], dimethylallyltranstransferase activity (EC 2.5.1.1)
Where:
  DMAPP = prenyl diphosphate
  Homologues of polyprenyl synthetase (LOC_OS01G50760.1) = any of GQ55_5G190900, GQ55_5G191100, GQ55_5G191000

Participating genes (3): GQ55_5G190900, GQ55_5G191000, GQ55_5G191100